# Cell division > DNA replication > organelle machinery > RNA primer removal > mitochondrial RNA exonuclease

Organism: Lotus japonicus
Source: MapMan bin assignment (MapMan store resource 543)

Genes assigned to this bin (1):
- lotjagi4g1v0069300

Identifier: 13.1.6.6.2
Parent bin: Cell division > DNA replication > organelle machinery > RNA primer removal
